Organism: Oryza sativa Japonica Group

Receptors in cell-cell communication lists:
GPA1 (Guanine nucleotide-binding protein alpha-1 subunit): listed by PlantPhoneDB; from orthologs
MST4 (Sugar transport protein MST4): listed by PlantPhoneDB; from orthologs
Os03g0803000: listed by PlantPhoneDB; from orthologs
Os05g0415700: listed by PlantPhoneDB; from orthologs
Os07g0194000: listed by PlantPhoneDB; from orthologs
Q0D581: listed by PlantPhoneDB; from orthologs
Q5JLX3: listed by PlantPhoneDB; from orthologs
Q5Z656: listed by PlantPhoneDB; from orthologs
Q6AT83: listed by PlantPhoneDB; from orthologs
Q6ZL33: listed by PlantPhoneDB; from orthologs
RGB1 (Guanine nucleotide-binding protein subunit beta): listed by PlantPhoneDB; from orthologs

Ligand: Q84ZH2